A KEGG organism pathway
Organism: Kyrpidia spormannii (Prokaryotes > Bacteria > Bacilli > Kyrpidia)
The steps and any description are KEGG's general ones. This genome's genes are matched to them by orthology.

Reactions
* UDP-N-acetyl-alpha-D-glucosamine => UDP-N-acetyl-3-(1-carboxyvinyl)-D-glucosamine. Phosphoenolpyruvate + UDP-N-acetyl-alpha-D-glucosamine <=> UDP-N-acetyl-3-(1-carboxyvinyl)-D-glucosamine + Orthophosphate (R00660, EC 2.5.1.7). Catalysed by UDP-N-acetylglucosamine 1-carboxyvinyltransferase: murA (CVV65_07130), murA (CVV65_15890).
* UDP-N-acetyl-3-(1-carboxyvinyl)-D-glucosamine => UDP-N-acetylmuramate. UDP-N-acetylmuramate + NAD+ <=> UDP-N-acetyl-3-(1-carboxyvinyl)-D-glucosamine + NADH + H+ (R03191, EC 1.3.1.98). Catalysed by UDP-N-acetylmuramate dehydrogenase: CVV65_07125.
* UDP-N-acetylmuramate => UDP-N-acetylmuramoyl-L-alanine. ATP + UDP-N-acetylmuramate + L-Alanine <=> ADP + Orthophosphate + UDP-N-acetylmuramoyl-L-alanine (R03193, EC 6.3.2.8). Catalysed by UDP-N-acetylmuramate--alanine ligase: CVV65_04770.
* UDP-N-acetylmuramoyl-L-alanine => UDP-N-acetylmuramoyl-L-alanyl-D-glutamate. ATP + UDP-N-acetylmuramoyl-L-alanine + D-Glutamate <=> ADP + Orthophosphate + UDP-N-acetylmuramoyl-L-alanyl-D-glutamate (R02783, EC 6.3.2.9). Catalysed by UDP-N-acetylmuramoylalanine--D-glutamate ligase: CVV65_07110.
* UDP-N-acetylmuramoyl-L-alanyl-gamma-D-glutamyl-L-lysine + D-Alanyl-D-alanine => UDPMurNAc(oyl-L-Ala-D-gamma-Glu-L-Lys-D-Ala-D-Ala). ATP + UDP-N-acetylmuramoyl-L-alanyl-gamma-D-glutamyl-L-lysine + D-Alanyl-D-alanine <=> ADP + Orthophosphate + UDPMurNAc(oyl-L-Ala-D-gamma-Glu-L-Lys-D-Ala-D-Ala) (R04573, EC 6.3.2.10). Catalysed by UDP-N-acetylmuramoyl-tripeptide--D-alanyl-D-alanine ligase: CVV65_10925.
* UDPMurNAc(oyl-L-Ala-D-gamma-Glu-L-Lys-D-Ala-D-Ala) + di-trans,poly-cis-Undecaprenyl phosphate => MurAc(oyl-L-Ala-D-gamma-Glu-L-Lys-D-Ala-D-Ala)-diphospho-undecaprenol. UDPMurNAc(oyl-L-Ala-D-gamma-Glu-L-Lys-D-Ala-D-Ala) + di-trans,poly-cis-Undecaprenyl phosphate <=> UMP + MurAc(oyl-L-Ala-D-gamma-Glu-L-Lys-D-Ala-D-Ala)-diphospho-undecaprenol (R05629, EC 2.7.8.13). Catalysed by phospho-N-acetylmuramoyl-pentapeptide-transferase: CVV65_07105.
* MurAc(oyl-L-Ala-D-gamma-Glu-L-Lys-D-Ala-D-Ala)-diphospho-undecaprenol => Undecaprenyl-diphospho-N-acetylmuramoyl-(N-acetylglucosamine)-L-alanyl-gamma-D-glutamyl-L-lysyl-D-alanyl-D-alanine. MurAc(oyl-L-Ala-D-gamma-Glu-L-Lys-D-Ala-D-Ala)-diphospho-undecaprenol + UDP-N-acetyl-alpha-D-glucosamine <=> Undecaprenyl-diphospho-N-acetylmuramoyl-(N-acetylglucosamine)-L-alanyl-gamma-D-glutamyl-L-lysyl-D-alanyl-D-alanine + UDP (R05662, EC 2.4.1.227). Catalysed by UDP-N-acetylglucosamine--N-acetylmuramyl-(pentapeptide) pyrophosphoryl-undecaprenol N-acetylglucosamine transferase: murG (CVV65_07120).
* Undecaprenyl-diphospho-N-acetylmuramoyl-(N-acetylglucosamine)-L-alanyl-gamma-D-glutamyl-L-lysyl-D-alanyl-D-alanine => Undecaprenyl-diphospho-N-acetylmuramoyl-(N-acetylglucosamine)-L-alanyl-D-isoglutaminyl-L-lysyl-D-alanyl-D-alanine. ATP + Undecaprenyl-diphospho-N-acetylmuramoyl-(N-acetylglucosamine)-L-alanyl-gamma-D-glutamyl-L-lysyl-D-alanyl-D-alanine + Ammonia <=> ADP + Orthophosphate + Undecaprenyl-diphospho-N-acetylmuramoyl-(N-acetylglucosamine)-L-alanyl-D-isoglutaminyl-L-lysyl-D-alanyl-D-alanine (R05030, EC 6.3.5.13). Catalysed by lipid II isoglutaminyl synthase (glutamine-hydrolysing): CVV65_06880; lipid II isoglutaminyl synthase (glutamine-hydrolysing): CVV65_06875.
* UDP-N-acetylmuramoyl-L-alanyl-D-glutamate => UDP-N-acetylmuramoyl-L-alanyl-gamma-D-glutamyl-meso-2,6-diaminopimelate. ATP + UDP-N-acetylmuramoyl-L-alanyl-D-glutamate + meso-2,6-Diaminoheptanedioate <=> ADP + Orthophosphate + UDP-N-acetylmuramoyl-L-alanyl-gamma-D-glutamyl-meso-2,6-diaminopimelate (R02788, EC 6.3.2.13). Catalysed by UDP-N-acetylmuramoyl-L-alanyl-D-glutamate--2,6-diaminopimelate ligase: CVV65_07100.
* UDP-N-acetylmuramoyl-L-alanyl-gamma-D-glutamyl-meso-2,6-diaminopimelate + D-Alanyl-D-alanine => UDP-N-acetylmuramoyl-L-alanyl-D-glutamyl-6-carboxy-L-lysyl-D-alanyl-D-alanine. ATP + UDP-N-acetylmuramoyl-L-alanyl-gamma-D-glutamyl-meso-2,6-diaminopimelate + D-Alanyl-D-alanine <=> ADP + Orthophosphate + UDP-N-acetylmuramoyl-L-alanyl-D-glutamyl-6-carboxy-L-lysyl-D-alanyl-D-alanine (R04617, EC 6.3.2.10). Catalysed by UDP-N-acetylmuramoyl-tripeptide--D-alanyl-D-alanine ligase: CVV65_10925.
* UDP-N-acetylmuramoyl-L-alanyl-D-glutamyl-6-carboxy-L-lysyl-D-alanyl-D-alanine + di-trans,poly-cis-Undecaprenyl phosphate => Undecaprenyl-diphospho-N-acetylmuramoyl-L-alanyl-D-glutamyl-meso-2,6-diaminopimeloyl-D-alanyl-D-alanine. UDP-N-acetylmuramoyl-L-alanyl-D-glutamyl-6-carboxy-L-lysyl-D-alanyl-D-alanine + di-trans,poly-cis-Undecaprenyl phosphate <=> UMP + Undecaprenyl-diphospho-N-acetylmuramoyl-L-alanyl-D-glutamyl-meso-2,6-diaminopimeloyl-D-alanyl-D-alanine (R05630, EC 2.7.8.13). Catalysed by phospho-N-acetylmuramoyl-pentapeptide-transferase: CVV65_07105.
* Undecaprenyl-diphospho-N-acetylmuramoyl-L-alanyl-D-glutamyl-meso-2,6-diaminopimeloyl-D-alanyl-D-alanine => Undecaprenyl-diphospho-N-acetylmuramoyl-(N-acetylglucosamine)-L-alanyl-D-glutamyl-meso-2,6-diaminopimeloyl-D-alanyl-D-alanine. Undecaprenyl-diphospho-N-acetylmuramoyl-L-alanyl-D-glutamyl-meso-2,6-diaminopimeloyl-D-alanyl-D-alanine + UDP-N-acetyl-alpha-D-glucosamine <=> Undecaprenyl-diphospho-N-acetylmuramoyl-(N-acetylglucosamine)-L-alanyl-D-glutamyl-meso-2,6-diaminopimeloyl-D-alanyl-D-alanine + UDP (R05032, EC 2.4.1.227). Catalysed by UDP-N-acetylglucosamine--N-acetylmuramyl-(pentapeptide) pyrophosphoryl-undecaprenol N-acetylglucosamine transferase: murG.
* UDP-N-acetyl-3-(1-carboxyvinyl)-D-glucosamine => UDP-N-acetylmuramate. UDP-N-acetylmuramate + NADP+ <=> UDP-N-acetyl-3-(1-carboxyvinyl)-D-glucosamine + NADPH + H+ (R03192, EC 1.3.1.98). Catalysed by UDP-N-acetylmuramate dehydrogenase: CVV65_07125.
* D-Alanine <=> D-Alanyl-D-alanine. ATP + 2 D-Alanine <=> ADP + Orthophosphate + D-Alanyl-D-alanine (R01150, EC 6.3.2.4). Catalysed by D-alanine-D-alanine ligase: CVV65_10920.
* trans,trans-Farnesyl diphosphate => di-trans,poly-cis-Undecaprenyl diphosphate. trans,trans-Farnesyl diphosphate + 8 Isopentenyl diphosphate <=> di-trans,poly-cis-Undecaprenyl diphosphate + 8 Diphosphate (R06447, EC 2.5.1.31). Catalysed by undecaprenyl diphosphate synthase: CVV65_08740.
* di-trans,poly-cis-Undecaprenyl diphosphate => di-trans,poly-cis-Undecaprenyl phosphate. di-trans,poly-cis-Undecaprenyl diphosphate + H2O <=> di-trans,poly-cis-Undecaprenyl phosphate + Orthophosphate (R05627, EC 3.6.1.27). Catalysed by undecaprenyl-diphosphatase: CVV65_03430, CVV65_07955; undecaprenyl-diphosphatase: CVV65_04195.

Other genes on the map
* CVV65_07445: hypothetical protein [K12555; EC 2.4.99.28, 3.4.16.4]
* CVV65_16255: penicillin-binding protein [K21464; EC 2.4.99.28, 3.4.16.4]
* ftsW (CVV65_03865): putative lipid II flippase FtsW [K03588; EC 2.4.99.28]
* CVV65_07115: stage V sporulation protein E [K03588; EC 2.4.99.28]
* CVV65_04830: rod shape-determining protein RodA [K05837; EC 2.4.99.28]
* mrdA (CVV65_09105): penicillin-binding protein 2 [K05515; EC 3.4.16.4]
* CVV65_07090: hypothetical protein [K08384]
* CVV65_07095: stage V sporulation protein D [K08384]
* CVV65_00060: D-alanyl-D-alanine carboxypeptidase [K07258; EC 3.4.16.4]
* CVV65_07275: hypothetical protein [K07258; EC 3.4.16.4]
* CVV65_07325: D-alanyl-D-alanine carboxypeptidase [K07258; EC 3.4.16.4]
* CVV65_09635: D-alanyl-D-alanine carboxypeptidase [K07258; EC 3.4.16.4]

This pathway is Peptidoglycan biosynthesis - Kyrpidia spormannii.
KEGG pathway kyr00550
Class: Metabolism > Glycan biosynthesis and metabolism
